A KEGG organism pathway
Organism: Levilactobacillus namurensis (Prokaryotes > Bacteria > Bacilli > Levilactobacillus)
Derived from the reference map by orthology, which does not show that the pathway is active here.

Reaction sequence 1 (genes listed for only part of it):
1. L-Aspartate => Iminoaspartate. Reaction R00481 or R07410 or R07407. No gene is listed for this step.
2. Iminoaspartate => Quinolinate. Reaction R04292. No gene is listed for this step.
3. Quinolinate => Nicotinate D-ribonucleotide. Nicotinate D-ribonucleotide + Diphosphate + CO2 <=> Quinolinate + 5-Phospho-alpha-D-ribose 1-diphosphate (R03348, EC 2.4.2.19). Catalysed by nicotinate-nucleotide pyrophosphorylase (carboxylating): nadC (RIN67_01255).
4. Nicotinate D-ribonucleotide <=> Deamino-NAD+. ATP + Nicotinate D-ribonucleotide <=> Diphosphate + Deamino-NAD+ (R03005, EC 2.7.7.18). Catalysed by nicotinate-nucleotide adenylyltransferase: RIN67_05550.
5. Deamino-NAD+ => NAD+. ATP + Deamino-NAD+ + Ammonia <=> AMP + Diphosphate + NAD+ (R00189, EC 6.3.1.5). Catalysed by NAD+ synthase: nadE (RIN67_10320).

Further reactions:
* Succinate semialdehyde => Succinate. Succinate semialdehyde + NAD+ + H2O <=> Succinate + NADH + H+ (R00713, EC 1.2.1.16). Catalysed by succinate-semialdehyde dehydrogenase / glutarate-semialdehyde dehydrogenase: RIN67_11490.
* Succinate semialdehyde => Succinate. Succinate semialdehyde + NADP+ + H2O <=> Succinate + NADPH + H+ (R00714, EC 1.2.1.16, 1.2.1.79). Catalysed by succinate-semialdehyde dehydrogenase / glutarate-semialdehyde dehydrogenase: RIN67_11490.
* Nicotinate D-ribonucleotide <=> Nicotinate. Nicotinate D-ribonucleotide + Diphosphate + ADP + Orthophosphate <=> Nicotinate + 5-Phospho-alpha-D-ribose 1-diphosphate + ATP + H2O + H+ (R01724, EC 6.3.4.21). Catalysed by nicotinate phosphoribosyltransferase: RIN67_10325.
* Nicotinate D-ribonucleoside <=> Nicotinate. Nicotinate D-ribonucleoside + Orthophosphate <=> Nicotinate + alpha-D-Ribose 1-phosphate + H+ (R02295, EC 2.4.2.1). Catalysed by purine-nucleoside phosphorylase: deoD (RIN67_02360).
* Deamino-NAD+ => Nicotinate D-ribonucleotide. Deamino-NAD+ + H2O <=> AMP + Nicotinate D-ribonucleotide (R03004, EC 3.6.1.22). Catalysed by NAD+ diphosphatase: nudC (RIN67_06400).
* NAD+ => Nicotinamide D-ribonucleotide. NAD+ + H2O <=> AMP + Nicotinamide D-ribonucleotide (R00103, EC 3.6.1.22). Catalysed by NAD+ diphosphatase: nudC.
* Nicotinamide D-ribonucleotide <=> NAD+. ATP + Nicotinamide D-ribonucleotide <=> Diphosphate + NAD+ (R00137, EC 2.7.7.18). Catalysed by nicotinate-nucleotide adenylyltransferase: RIN67_05550.
* NAD+ => NADP+. ATP + NAD+ <=> ADP + NADP+ (R00104, EC 2.7.1.23). Catalysed by NAD+ kinase: RIN67_08055.
* NAD+ => Nicotinamide. NAD+ + Histone N6-acetyl-L-lysine + H2O <=> Nicotinamide + Histone-L-lysine + O-Acetyl-ADP-ribose + H+ (R10633, EC 2.3.1.286). Catalysed by NAD-dependent protein deacetylase/lipoamidase: RIN67_10715.
* NAD+ => Nicotinamide. NAD+ + Protein N6-acetyl-L-lysine + H2O <=> Nicotinamide + Protein lysine + O-Acetyl-ADP-ribose + H+ (R10634, EC 2.3.1.286). Catalysed by NAD-dependent protein deacetylase/lipoamidase: RIN67_10715.
* Nicotinamide-beta-riboside <=> Nicotinamide. Nicotinamide-beta-riboside + Orthophosphate <=> Nicotinamide + alpha-D-Ribose 1-phosphate (R02294, EC 2.4.2.1). Catalysed by purine-nucleoside phosphorylase: deoD.

This pathway is Nicotinate and nicotinamide metabolism - Levilactobacillus namurensis.
KEGG pathway lna00760
Class: Metabolism > Metabolism of cofactors and vitamins
